Pathway: Pentose and glucuronate interconversions - Mycobacterium vicinigordonae
KEGG pathway mgor00040
Organism: Mycobacterium vicinigordonae (Prokaryotes > Bacteria > Actinomycetota > Mycobacterium)
Genes are placed on KEGG's reference pathway by orthology. The organism may not use every step.
Class: Metabolism > Carbohydrate metabolism

[Reactions]
  UDP-glucose <=> UDP-glucuronate. UDP-glucose + H2O + 2 NAD+ <=> UDP-glucuronate + 2 NADH + 2 H+ (R00286, EC 1.1.1.22). Catalysed by UDPglucose 6-dehydrogenase: H0P51_03265.
  Xylitol <=> D-Xylulose. Xylitol + NAD+ <=> D-Xylulose + NADH + H+ (R01896, EC 1.1.1.14). Catalysed by L-iditol 2-dehydrogenase: H0P51_02155.
  D-Xylulose <=> D-Xylulose 5-phosphate. ATP + D-Xylulose <=> ADP + D-Xylulose 5-phosphate (R01639, EC 2.7.1.17). Catalysed by xylulokinase: H0P51_05320.
  D-Glucose 1-phosphate => UDP-glucose. UTP + D-Glucose 1-phosphate <=> Diphosphate + UDP-glucose (R00289, EC 2.7.7.9). Catalysed by UTP--glucose-1-phosphate uridylyltransferase: H0P51_23130.
  D-Ribulose 5-phosphate <=> D-Xylulose 5-phosphate (R01529, EC 5.1.3.1). Catalysed by ribulose-phosphate 3-epimerase: rpe (H0P51_12050).
  D-Ribulose 1-phosphate <=> Glycerone phosphate + Glycolaldehyde (R12696, EC 4.1.2.17). Catalysed by L-fuculose-phosphate aldolase: H0P51_05310, H0P51_11670.
